Membrane Lipid Metabolism in Bordetella parapertussis Bpp5
Subsystem of EMBL GEMs Bordetella parapertussis Bpp5, a genome-scale metabolic model of Bordetella parapertussis Bpp5. It holds 54 reactions and 38 genes.
The model file names no subsystems; reactions are grouped by the subsystem or pathway that their identifiers have in BiGG, VMH, KEGG or MetaCyc, so a group may be only a fragment of its pathway.

reaction | equation | compartment | EC | gene rule | PMID
Acyl-CoA dehydrogenase (butanoyl-CoA) | Butanoyl-CoA + FAD <=> Crotonoyl-CoA + FADH2 | cytosol | 1.3.99.3 | YP_006894620.1 or YP_006895474.1 or YP_006895634.1 or YP_006897917.1 or YP_006898052.1 or YP_006898053.1 | -
3-hydroxyacyl-CoA dehydratase (3-hydroxybutanoyl-CoA) | (S)-3-Hydroxybutanoyl-CoA <=> Crotonoyl-CoA + H2O | cytosol | 4.2.1.55 | YP_006894667.1 or YP_006894744.1 or YP_006895037.1 or YP_006895152.1 or YP_006897525.1 or YP_006897618.1 or YP_006897943.1 or YP_006898061.1 or YP_006898067.1 | -
Acyl-CoA dehydrogenase (hexanoyl-CoA) | FAD + Hexanoyl-CoA (n-C6:0CoA) <=> FADH2 + Trans-Hex-2-enoyl-CoA | cytosol | 1.3.99.3 | YP_006894620.1 or YP_006895474.1 or YP_006895634.1 or YP_006897917.1 or YP_006898052.1 or YP_006898053.1 | -
3-hydroxyacyl-CoA dehydratase (3-hydroxyhexanoyl-CoA) | (S)-3-Hydroxyhexanoyl-CoA <=> H2O + Trans-Hex-2-enoyl-CoA | cytosol | 4.2.1.74 | YP_006894667.1 or YP_006894744.1 or YP_006895037.1 or YP_006895152.1 or YP_006897618.1 or YP_006897943.1 or YP_006898061.1 | -
Acyl-CoA dehydrogenase (octanoyl-CoA) | FAD + Octanoyl-CoA (n-C8:0CoA) <=> FADH2 + Trans-Oct-2-enoyl-CoA | cytosol | 1.3.99.3 | YP_006894620.1 or YP_006895474.1 or YP_006895634.1 or YP_006897917.1 or YP_006898052.1 or YP_006898053.1 | -
3-hydroxyacyl-CoA dehydratase (3-hydroxyoctanoyl-CoA) | (S)-3-Hydroxyoctanoyl-CoA <=> H2O + Trans-Oct-2-enoyl-CoA | cytosol | 4.2.1.74 | YP_006894667.1 or YP_006894744.1 or YP_006895037.1 or YP_006895152.1 or YP_006897618.1 or YP_006897943.1 or YP_006898061.1 | -
Acyl-CoA dehydrogenase (dodecanoyl-CoA) | Dodecanoyl-CoA (n-C12:0CoA) + FAD => Trans-Dodec-2-enoyl-CoA + FADH2 | cytosol | 1.3.99.3 | YP_006894620.1 or YP_006895474.1 or YP_006895634.1 or YP_006897917.1 or YP_006898052.1 or YP_006898053.1 | -
3-hydroxyacyl-CoA dehydratase (3-hydroxydodecanoyl-CoA) | (S)-3-Hydroxydodecanoyl-CoA <=> Trans-Dodec-2-enoyl-CoA + H2O | cytosol | 4.2.1.74 | YP_006894667.1 or YP_006894744.1 or YP_006895037.1 or YP_006895152.1 or YP_006897618.1 or YP_006897943.1 or YP_006898061.1 | -
Acyl-CoA dehydrogenase (tetradecanoyl-CoA) | FAD + Tetradecanoyl-CoA (n-C14:0CoA) <=> FADH2 + Trans-Tetradec-2-enoyl-CoA | cytosol | 1.3.99.3 | YP_006894620.1 or YP_006895474.1 or YP_006895634.1 or YP_006897917.1 or YP_006898052.1 or YP_006898053.1 | -
3-cis-2-trans-enoyl-CoA isomerase | Tetradecenoyl-CoA (n-C14:1CoA) <=> Trans-Tetradec-2-enoyl-CoA | cytosol | 5.3.3.8 | YP_006894667.1 or YP_006894744.1 or YP_006895037.1 or YP_006895152.1 or YP_006896309.1 or YP_006897618.1 or YP_006898061.1 | -
3-hydroxyacyl-CoA dehydratase (3-hydroxytetradecanoyl-CoA) | (S)-3-Hydroxytetradecanoyl-CoA <=> H2O + Trans-Tetradec-2-enoyl-CoA | cytosol | 4.2.1.74 | YP_006894667.1 or YP_006894744.1 or YP_006895037.1 or YP_006895152.1 or YP_006897618.1 or YP_006897943.1 or YP_006898061.1 | -
Acyl-CoA dehydrogenase (octadecanoyl-CoA) | FAD + Stearoyl-CoA (n-C18:0CoA) <=> FADH2 + Trans-Octadec-2-enoyl-CoA | cytosol | - | YP_006894620.1 or YP_006895474.1 or YP_006895634.1 or YP_006897917.1 or YP_006898052.1 or YP_006898053.1 | -
3-cis-2-trans-enoyl-CoA isomerase | Octadecenoyl-CoA (n-C18:1CoA) <=> Trans-Octadec-2-enoyl-CoA | cytosol | 5.3.3.8 | YP_006894667.1 or YP_006894744.1 or YP_006895037.1 or YP_006895152.1 or YP_006896309.1 or YP_006897618.1 or YP_006898061.1 | -
3-hydroxyacyl-CoA dehydratase (3-hydroxyoctadecanoyl-CoA) | (S)-3-Hydroxyoctadecanoyl-CoA <=> H2O + Trans-Octadec-2-enoyl-CoA | cytosol | 4.2.1.134 | YP_006894667.1 or YP_006894744.1 or YP_006895037.1 or YP_006895152.1 or YP_006897618.1 or YP_006898061.1 | -
3-cis-2-trans-enoyl-CoA isomerase | Hexadecenoyl-CoA (n-C16:1CoA) <=> Trans-Hexadec-2-enoyl-CoA | cytosol | 5.3.3.8 | YP_006894667.1 or YP_006894744.1 or YP_006895037.1 or YP_006895152.1 or YP_006896309.1 or YP_006897618.1 or YP_006898061.1 | -
Acyl-CoA dehydrogenase (hexadecanoyl-CoA) | FAD + Palmitoyl-CoA (n-C16:0CoA) <=> FADH2 + Trans-Hexadec-2-enoyl-CoA | cytosol | 1.3.99.3 | YP_006894620.1 or YP_006895474.1 or YP_006895634.1 or YP_006897917.1 or YP_006898052.1 or YP_006898053.1 | -
3-hydroxyacyl-CoA dehydratase (3-hydroxyhexadecanoyl-CoA) | (S)-3-Hydroxyhexadecanoyl-CoA <=> H2O + Trans-Hexadec-2-enoyl-CoA | cytosol | 4.2.1.74 | YP_006894667.1 or YP_006894744.1 or YP_006895037.1 or YP_006895152.1 or YP_006897618.1 or YP_006897943.1 or YP_006898061.1 | -
Acetyl-CoA C-acetyltransferase | 2 Acetyl-CoA <=> Acetoacetyl-CoA + CoA | cytosol | 2.3.1.9 | YP_006894623.1 or YP_006895471.1 or YP_006895473.1 or YP_006895550.1 or YP_006895840.1 or YP_006896713.1 or YP_006898066.1 | -
3-hydroxyacyl-CoA dehydrogenase (acetoacetyl-CoA) | Acetoacetyl-CoA + H+ + NADH <=> (S)-3-Hydroxybutanoyl-CoA + NAD+ | cytosol | 1.1.1.35 | YP_006895250.1 | -
3-hydroxyacyl-CoA dehydrogenase (acetoacetyl-CoA) | (S)-3-Hydroxybutanoyl-CoA + NAD+ => Acetoacetyl-CoA + H+ + NADH | cytosol | 1.1.1.35 | YP_006895831.1 or YP_006896309.1 or YP_006898067.1 | -
3-ketoacyl-CoA thiolase | Acetoacetyl-CoA + CoA => 2 Acetyl-CoA | cytosol | 2.3.1.9 | YP_006895473.1 or YP_006898207.1 | -
Acetyl-CoA C-acyltransferase (butanoyl-CoA) (r) | Acetyl-CoA + Butanoyl-CoA <=> 3-Oxohexanoyl-CoA + CoA | cytosol | 2.3.1.9 | YP_006894623.1 or YP_006895471.1 or YP_006895473.1 or YP_006895550.1 | -
3-hydroxyacyl-CoA dehydrogenase (3-oxohexanoyl-CoA) | 3-Oxohexanoyl-CoA + H+ + NADH <=> (S)-3-Hydroxyhexanoyl-CoA + NAD+ | cytosol | 1.1.1.35 | YP_006895250.1 or YP_006895472.1 | -
3-hydroxyacyl-CoA dehydrogenase (3-oxohexanoyl-CoA) | (S)-3-Hydroxyhexanoyl-CoA + NAD+ => 3-Oxohexanoyl-CoA + H+ + NADH | cytosol | 1.1.1.35 | YP_006895831.1 or YP_006896309.1 | -
Acetyl-CoA C-acyltransferase (hexanoyl-CoA) (r) | Acetyl-CoA + Hexanoyl-CoA (n-C6:0CoA) <=> 3-Oxooctanoyl-CoA + CoA | cytosol | 2.3.1.9 | YP_006895471.1 or YP_006895473.1 or YP_006895550.1 | -
3-hydroxyacyl-CoA dehydrogenase (3-oxooctanoyl-CoA) | 3-Oxooctanoyl-CoA + H+ + NADH <=> (S)-3-Hydroxyoctanoyl-CoA + NAD+ | cytosol | 1.1.1.35 | YP_006895250.1 or YP_006895472.1 | -
3-hydroxyacyl-CoA dehydrogenase (3-oxooctanoyl-CoA) | (S)-3-Hydroxyoctanoyl-CoA + NAD+ => 3-Oxooctanoyl-CoA + H+ + NADH | cytosol | 1.1.1.35 | YP_006895831.1 or YP_006896309.1 | -
Acetyl-CoA C-acyltransferase (octanoyl-CoA) (r) | Acetyl-CoA + Octanoyl-CoA (n-C8:0CoA) <=> 3-Oxodecanoyl-CoA + CoA | cytosol | 2.3.1.9 | YP_006895471.1 or YP_006895473.1 or YP_006895550.1 | -
3-hydroxyacyl-CoA dehydrogenase (3-oxodecanoyl-CoA) | 3-Oxodecanoyl-CoA + H+ + NADH <=> (S)-3-Hydroxydecanoyl-CoA + NAD+ | cytosol | 1.1.1.35 | YP_006895250.1 or YP_006895472.1 | -
3-hydroxyacyl-CoA dehydratase (3-hydroxydecanoyl-CoA) | (S)-3-Hydroxydecanoyl-CoA <=> Trans-Dec-2-enoyl-CoA + H2O | cytosol | 4.2.1.74 | YP_006894667.1 or YP_006894744.1 or YP_006895037.1 or YP_006895152.1 or YP_006897618.1 or YP_006897943.1 or YP_006898061.1 | -
Acyl-CoA dehydrogenase (decanoyl-CoA) | Decanoyl-CoA (n-C10:0CoA) + FAD <=> Trans-Dec-2-enoyl-CoA + FADH2 | cytosol | 1.3.99.3 | YP_006894620.1 or YP_006895474.1 or YP_006895634.1 or YP_006897917.1 or YP_006898052.1 or YP_006898053.1 | -
3-hydroxyacyl-CoA dehydrogenase (3-oxodecanoyl-CoA) | (S)-3-Hydroxydecanoyl-CoA + NAD+ => 3-Oxodecanoyl-CoA + H+ + NADH | cytosol | 1.1.1.35 | YP_006895831.1 or YP_006896309.1 | -
Acetyl-CoA C-acyltransferase (dodecanoyl-CoA) (r) | Acetyl-CoA + Dodecanoyl-CoA (n-C12:0CoA) <=> 3-Oxotetradecanoyl-CoA + CoA | cytosol | 2.3.1.9 | YP_006895471.1 or YP_006895473.1 or YP_006895550.1 | -
3-hydroxyacyl-CoA dehydrogenase (3-oxotetradecanoyl-CoA) | 3-Oxotetradecanoyl-CoA + H+ + NADH <=> (S)-3-Hydroxytetradecanoyl-CoA + NAD+ | cytosol | 1.1.1.35 | YP_006895250.1 or YP_006895472.1 | -
3-hydroxyacyl-CoA dehydrogenase (3-oxotetradecanoyl-CoA) | (S)-3-Hydroxytetradecanoyl-CoA + NAD+ => 3-Oxotetradecanoyl-CoA + H+ + NADH | cytosol | 1.1.1.35 | YP_006895831.1 or YP_006896309.1 | -
Acetyl-CoA C-acyltransferase (tetradecanoyl-CoA) (r) | Acetyl-CoA + Tetradecanoyl-CoA (n-C14:0CoA) <=> 3-Oxohexadecanoyl-CoA + CoA | cytosol | 2.3.1.9 | YP_006895471.1 or YP_006895473.1 or YP_006895550.1 | -
3-hydroxyacyl-CoA dehydrogenase (3-oxohexadecanoyl-CoA) | 3-Oxohexadecanoyl-CoA + H+ + NADH <=> (S)-3-Hydroxyhexadecanoyl-CoA + NAD+ | cytosol | 1.1.1.35 | YP_006895250.1 or YP_006895472.1 | -
3-hydroxyacyl-CoA dehydrogenase (3-oxohexadecanoyl-CoA) | (S)-3-Hydroxyhexadecanoyl-CoA + NAD+ => 3-Oxohexadecanoyl-CoA + H+ + NADH | cytosol | 1.1.1.35 | YP_006895831.1 or YP_006896309.1 | -
Acetyl-CoA acyltransferase (hexadecanoyl-CoA), (r) | 3-Oxooctadecanoyl-CoA + CoA <=> Acetyl-CoA + Palmitoyl-CoA (n-C16:0CoA) | cytosol | - | YP_006895473.1 or YP_006895550.1 | -
Acetyl-CoA carboxylase | Acetyl-CoA + ATP + Bicarbonate => ADP + H+ + Malonyl-CoA + Phosphate | cytosol | 6.4.1.2 | YP_006895422.1 and YP_006897095.1 and YP_006897736.1 and YP_006897737.1 | -
Malonyl-CoA-ACP transacylase | Acyl carrier protein + Malonyl-CoA <=> CoA + Malonyl-[acyl-carrier protein] | cytosol | 2.3.1.86 | YP_006897080.1 or (YP_006897078.1 and YP_006897080.1) | -
Fatty acid biosynthesis (n-C12:0) | Acetoacetyl-ACP + 14 H+ + 4 Malonyl-[acyl-carrier protein] + 10 NADPH => 4 Acyl carrier protein + 4 CO2 + Dodecanoyl-ACP (n-C12:0ACP) + 5 H2O + 10 NADP+ | cytosol | - | YP_006896349.1 and YP_006897077.1 and YP_006897079.1 and YP_006897646.1 | -
Acetyl-CoA ACP transacylase | Acyl carrier protein + Acetyl-CoA <=> Acetyl-ACP + CoA | cytosol | 2.3.1.86 | YP_006897077.1 or YP_006897081.1 or (YP_006897078.1 and YP_006897081.1) | -
Beta-ketoacyl-ACP synthase | Acetyl-ACP + H+ + Malonyl-[acyl-carrier protein] => Acyl carrier protein + Acetoacetyl-ACP + CO2 | cytosol | 2.3.1.86 | YP_006897077.1 or YP_006897081.1 | -
Fatty acid biosynthesis (n-C14:0) | Acetoacetyl-ACP + 17 H+ + 5 Malonyl-[acyl-carrier protein] + 12 NADPH => 5 Acyl carrier protein + 5 CO2 + 6 H2O + Myristoyl-ACP (n-C14:0ACP) + 12 NADP+ | cytosol | - | YP_006896349.1 and YP_006897077.1 and YP_006897079.1 and YP_006897646.1 | -
Fatty acid biosynthesis (n-C16:0) | Acetoacetyl-ACP + 20 H+ + 6 Malonyl-[acyl-carrier protein] + 14 NADPH => 6 Acyl carrier protein + 6 CO2 + 7 H2O + 14 NADP+ + Palmitoyl-ACP (n-C16:0ACP) | cytosol | - | YP_006896349.1 and YP_006897077.1 and YP_006897079.1 and YP_006897646.1 | -
3-hydroxy-myristoyl-ACP synthesis | Dodecanoyl-ACP (n-C12:0ACP) + 2 H+ + Malonyl-[acyl-carrier protein] + NADPH => (R)-3-Hydroxytetradecanoyl-[acyl-carrier protein] + Acyl carrier protein + CO2 + NADP+ | cytosol | - | YP_006897077.1 and YP_006897079.1 | -
Beta-ketoacyl-ACP synthase (2) | Acetyl-CoA + H+ + Malonyl-[acyl-carrier protein] => Acetoacetyl-ACP + CO2 + CoA | cytosol | 2.3.1.180 | YP_006897077.1 or YP_006897081.1 | -
Malonyl-ACP decarboxylase | H+ + Malonyl-[acyl-carrier protein] => Acetyl-ACP + CO2 | cytosol | 4.1.1.87 | YP_006897077.1 or YP_006897081.1 | -
Acetyl-CoA C-acyltransferase (decanoyl-CoA) (r) | 3-Oxododecanoyl-CoA + CoA => Acetyl-CoA + Decanoyl-CoA (n-C10:0CoA) | cytosol | 2.3.1.9 | YP_006895471.1 or YP_006895473.1 or YP_006895550.1 | -
3-hydroxyacyl-CoA dehydrogenase (3-oxododecanoyl-CoA) | 3-Oxododecanoyl-CoA + H+ + NADH <=> (S)-3-Hydroxydodecanoyl-CoA + NAD+ | cytosol | 1.1.1.35 | YP_006895250.1 or YP_006895472.1 | -
3-hydroxyacyl-CoA dehydrogenase (3-oxododecanoyl-CoA) | (S)-3-Hydroxydodecanoyl-CoA + NAD+ => 3-Oxododecanoyl-CoA + H+ + NADH | cytosol | 1.1.1.35 | YP_006895831.1 or YP_006896309.1 | -
3-hydroxyacyl-CoA dehydrogenase (3-oxooctadecanoyl-CoA), peroxisomal | 3-Oxooctadecanoyl-CoA + H+ + NADH <=> (S)-3-Hydroxyoctadecanoyl-CoA + NAD+ | cytosol | 1.1.1.35 | YP_006895250.1 | -
3-hydroxyacyl-CoA dehydrogenase (3-oxooctadecanoyl-CoA) | (S)-3-Hydroxyoctadecanoyl-CoA + NAD+ => 3-Oxooctadecanoyl-CoA + H+ + NADH | cytosol | 1.1.1.35 | YP_006896309.1 | -

Genes: YP_006894623.1, YP_006895471.1, YP_006895473.1, YP_006895550.1, YP_006895840.1, YP_006896713.1, YP_006898066.1, YP_006895422.1, YP_006897095.1, YP_006897736.1, YP_006897737.1, YP_006894620.1, YP_006895474.1, YP_006895634.1, YP_006897917.1, YP_006898052.1, YP_006898053.1, YP_006897077.1, YP_006897081.1, YP_006897078.1, YP_006896349.1, YP_006897079.1, YP_006897646.1, YP_006894667.1, YP_006894744.1, YP_006895037.1, YP_006895152.1, YP_006896309.1, YP_006897618.1, YP_006898061.1, YP_006897525.1, YP_006897943.1, YP_006898067.1, YP_006895250.1, YP_006895831.1, YP_006895472.1, YP_006898207.1, YP_006897080.1